Minicystis-rosea (paromita98/RECONSTRUCTION-OF-GENOME-SCALE-METABOLIC-MODEL): L-proline degradation I
Organism: Minicystis rosea
8 reactions and 1 gene.

1. L-Glutamate 5-semialdehyde:NAD+ oxidoreductase (rxn00183_c0), EC 1.2.1.88, 1.5.1.12
   H2O + NAD + L-Glutamate5-semialdehyde → 2 H+ + NADH + L-Glutamate  (cytosol)
   Genes: NZ_CP016211_1_4796841_4798304

2. L-glutamate 5-semialdehyde dehydratase (spontaneous) (rxn02374_c0)
   L-Glutamate5-semialdehyde → H+ + H2O + 1-Pyrroline-5-carboxylate  (cytosol)

3. (S)-1-pyrroline-5-carboxylate:NAD+ oxidoreductase (rxn00503_c0), EC 1.2.1.88, 1.5.1.12
   2 H2O + NAD + 1-Pyrroline-5-carboxylate → H+ + NADH + L-Glutamate  (cytosol)
   Genes: NZ_CP016211_1_4796841_4798304

4. (S)-1-pyrroline-5-carboxylate:NADP+ oxidoreductase (rxn00504_c0), EC 1.2.1.88, 1.5.1.12
   2 H2O + NADP + 1-Pyrroline-5-carboxylate → H+ + L-Glutamate + NADPH  (cytosol)
   Genes: NZ_CP016211_1_4796841_4798304

5. L-1-Pyrroline-3-hydroxy-5-carboxylate:NAD+ oxidoreductase (rxn03071_c0), EC 1.2.1.88, 1.5.1.12
   2 H2O + NAD + 3-Hydroxy-L-1-pyrroline-5-carboxylate ⇌ H+ + NADH + 4-Hydroxy-L-glutamate  (cytosol)
   Genes: NZ_CP016211_1_4796841_4798304

6. L-1-Pyrroline-3-hydroxy-5-carboxylate:NADP+ oxidoreductase (rxn03072_c0), EC 1.2.1.88, 1.5.1.12
   2 H2O + NADP + 3-Hydroxy-L-1-pyrroline-5-carboxylate ⇌ H+ + NADPH + 4-Hydroxy-L-glutamate  (cytosol)
   Genes: NZ_CP016211_1_4796841_4798304

7. L-erythro-4-Hydroxyglutamate:NAD+ oxidoreductase (rxn03424_c0), EC 1.2.1.88, 1.5.1.12
   2 H+ + NADH + 4-Hydroxy-L-glutamate ⇌ H2O + NAD + L-4-Hydroxyglutamatesemialdehyde  (cytosol)
   Genes: NZ_CP016211_1_4796841_4798304

8. proline oxidase (rxn13741_c0), EC 1.5.1.2
   L-Proline + Ubiquinone-8 → H+ + 1-Pyrroline-5-carboxylate + Ubiquinol-8  (cytosol)